# Ubiquinone and other terpenoid-quinone biosynthesis - Brucepastera parasyntrophica
KEGG pathway bpaa00130
Organism: Brucepastera parasyntrophica (Prokaryotes > Bacteria > Spirochaetota > Brucepastera)
Derived from the reference map by orthology, which does not show that the pathway is active here.
Class: Metabolism > Metabolism of cofactors and vitamins

[Reactions]
Phylloquinone => Phylloquinol. Phylloquinone + NADH + H+ <=> Phylloquinol + NAD+ (R03816, EC 1.6.5.2). Catalysed by NAD(P)H dehydrogenase (quinone): K7I13_06960.
Menaquinone => Menaquinol. Menaquinone + H+ + NADH <=> Menaquinol + NAD+ (R02964, EC 1.6.5.2). Catalysed by NAD(P)H dehydrogenase (quinone): K7I13_06960.
